Organism: Selaginella moellendorffii
Source: MapMan bin assignment (PLAZA 5.0)

Genes assigned to this bin (1):
- SMO116G0243

MapMan bin: RNA processing > pre-mRNA splicing > U2-type-intron-specific major spliceosome > U5 small nuclear ribonucleoprotein particle (snRNP) > protein factor (SNU114/U5-116kDa)
Identifier: 16.2.1.4.2
Parent bin: RNA processing > pre-mRNA splicing > U2-type-intron-specific major spliceosome > U5 small nuclear ribonucleoprotein particle (snRNP)
